Glycolysis in Mesoflavibacter profundi YC1039

Genome GCF_014764305.1 (Bacteroidota); 10 of 18 orthologous groups present.

- Pgi, Glucose-6-phosphate isomerase (COG0166; EC 5.3.1.9): IFB02_RS06780 (WP_191073161.1, 547 aa)
  alpha-D-glucose 6-phosphate = beta-D-fructose 6-phosphate
- PfkA, 6-phosphofructokinase, ATP- or PPi-dependent (COG0205; EC 2.7.1.11;EC 2.7.1.90): IFB02_RS12270 (WP_106688657.1, 328 aa)
  beta-D-fructose 6-phosphate + ATP = beta-D-fructose 1,6-bisphosphate + ADP + H(+); beta-D-fructose 6-phosphate + diphosphate = beta-D-fructose 1,6-bisphosphate + phosphate + H(+)
- RbsK, 6-phosphofructokinase, ribokinase family (COG0524; EC 2.7.1.11): IFB02_RS04885 (WP_191073084.1, 292 aa), IFB02_RS06065 (WP_191073124.1, 307 aa)
  beta-D-fructose 6-phosphate + ATP = beta-D-fructose 1,6-bisphosphate + ADP + H(+)
- Fba, Fructose bisphosphate aldolase, class II (COG0191; EC 4.1.2.13): IFB02_RS03365 (WP_106686920.1, 355 aa)
  beta-D-fructose 1,6-bisphosphate = D-glyceraldehyde 3-phosphate + dihydroxyacetone phosphate
- TpiA, Triosephosphate isomerase (COG0149; EC 5.3.1.1): IFB02_RS09150 (WP_106687078.1, 249 aa)
  D-glyceraldehyde 3-phosphate = dihydroxyacetone phosphate
- GapA, Glyceraldehyde-3-phosphate dehydrogenase (COG0057; EC 1.2.1.12): IFB02_RS00050 (WP_106688982.1, 482 aa), IFB02_RS08435 (WP_191072668.1, 332 aa), IFB02_RS12275 (WP_106688658.1, 333 aa)
  D-glyceraldehyde 3-phosphate + phosphate + NAD(+) = (2R)-3-phospho-glyceroyl phosphate + NADH + H(+)
- Pgk, 3-phosphoglycerate kinase (COG0126; EC 2.7.2.3): IFB02_RS05595 (WP_191073109.1, 395 aa)
  (2R)-3-phosphoglycerate + ATP = (2R)-3-phospho-glyceroyl phosphate + ADP
- GpmI, Phosphoglycerate mutase, BPG-independent (COG0696; EC 5.4.2.12): IFB02_RS02270 (WP_106686673.1, 505 aa)
  (2R)-2-phosphoglycerate = (2R)-3-phosphoglycerate
- Eno, Enolase (COG0148; EC 4.2.1.11): IFB02_RS08875 (WP_106687644.1, 430 aa)
  (2R)-2-phosphoglycerate = phosphoenolpyruvate + H2O
- PykF, Pyruvate kinase (COG0469; EC 2.7.1.40): IFB02_RS06100 (WP_106688167.1, 480 aa)
  pyruvate + ATP = phosphoenolpyruvate + ADP + H(+)
Not found in this genome: Glk (COG0837), Hxk (COG5026), OxdD (COG2140), Pfk2 (COG4809), Fba1 (COG3588), FbaB (COG1830), GpmA (COG0588), ApgM (COG3635)
